Regulon: LOC103866452 targets
Species: Brassica rapa
Database: PlantRegMap
Product: dof zinc finger protein DOF2.5
Method: promoter motif matches that lie in conserved elements or pass the FunTFBS conservation filter

Targets with a functional binding site (FunTFBS) (58):
LOC103836154, LOC103837700, LOC103827971, LOC103857938, LOC103869677, LOC103866805, LOC103845773, LOC103834059, LOC103847639, LOC103875113, LOC103831095, LOC103832135, LOC103856910, LOC103865902, LOC103859451, LOC103873020, LOC103845269, LOC103861591, LOC103858841, LOC103839275, LOC103847578, LOC103838171, LOC103840741, LOC103873971, LOC103874762,
LOC103869873, LOC103866029, LOC103836714, LOC103872115, LOC103839597, LOC103867834, LOC103875202, LOC103841349, LOC103874219, LOC103867579, LOC103874369, LOC103842435, LOC103831262, LOC103847571, LOC103836818, TRNAI-AAU, LOC103853350, LOC103827695, TRNAQ-UUG, LOC103840251, LOC103856690, LOC103843748, LOC103865147, LOC103870967, LOC103867123,
LOC103861989, LOC103836196, LOC103851252, LOC103830877, LOC103865539, LOC103862694, LOC103849582, LOC103857786

Targets with a motif in a conserved element (150):
LOC103869206, LOC103866832, LOC103865398, LOC103832881, LOC103840172, LOC103848559, LOC103874613, LOC103858197, LOC103872542, LOC103855030, LOC103869102, LOC103841887, LOC103862165, LOC103846583, LOC103834023, LOC103846477, LOC103847119, LOC103872242, LOC103839269, LOC103844357, LOC103842561, LOC103863951, LOC103861883, LOC103849453, LOC103850859,
LOC103836305, LOC103858204, LOC103872077, LOC103846863, LOC103868796, LOC103847575, LOC103841145, LOC103842412, LOC103863382, LOC103849223, LOC103862413, LOC103828587, LOC103831363, LOC103867955, LOC103866848, LOC103839639, LOC103864292, LOC103833733, LOC103847692, LOC103873522, LOC103870087, LOC103834906, LOC103827996, LOC103857633, LOC103865700,
LOC103872300, LOC103846476, LOC103863591, LOC103839628, LOC103844512, LOC103865810, LOC103866883, LOC103855941, LOC103855704, LOC103871332, LOC103859783, LOC103845459, LOC103864467, LOC103875258, LOC103837346, LOC103830447, LOC103843430, LOC103853965, LOC103858187, LOC103861364, LOC103862963, LOC103872460, TRNAE-CUC, LOC103856010, LOC103853403,
LOC103844822, LOC103852835, LOC103845636, LOC103870125, LOC103858198, LOC103833831, LOC103869313, LOC103853694, LOC103832365, LOC103874677, LOC103845637, LOC103829183, LOC103850030, TRNAV-AAC, LOC103857056, LOC103855963, LOC103854417, LOC103866294, LOC103862275, LOC103850080, LOC103873175, LOC103870080, LOC103842012, LOC103839778, LOC103859279,
LOC103874621, LOC103867996, LOC103856698, LOC103830394, LOC103862021, LOC103863246, LOC103844924, LOC103866448, LOC103859714, LOC103851162, LOC103857507, LOC103859116, LOC103854277, LOC103845000, LOC103834554, LOC103838307, LOC103865922, LOC103857412, LOC103845153, LOC103868585, LOC103855247, LOC103853567, LOC103855508, LOC103846734, LOC103846768,
TRNAG-GCC, LOC103848602, LOC103860372, LOC103852400, LOC103870820, LOC103864833, LOC103835546, LOC103832366, LOC103857634, LOC103867066, LOC103834507, LOC103858020, LOC103858523, LOC103869875, LOC103868584, LOC103872352, LOC103864830, LOC103861966, LOC103859985, LOC103836295, LOC103867475, LOC103829997, TRNAR-UCU, LOC103843823, LOC103853568
